Adherens junction - Bos taurus (cow)
KEGG pathway bta04520
Organism: Bos taurus (cow) (Eukaryotes > Animals > Mammals > Artiodactyla)
Genes are placed on KEGG's reference pathway by orthology. The organism may not use every step.
Class: Cellular Processes > Cellular community - eukaryotes

Cell-cell adherens junctions (AJs), the most common type of intercellular adhesions, are important for maintaining tissue architecture and cell polarity and can limit cell movement and proliferation. At AJs, E-cadherin serves as an essential cell adhesion molecules (CAMs). The cytoplasmic tail binds beta-catenin, which in turn binds alpha-catenin. Alpha-catenin is associated with F-actin bundles directly and indirectly. The integrity of the cadherin-catenin complex is negatively regulated by phosphorylation of beta-catenin by receptor tyrosine kinases (RTKs) and cytoplasmic tyrosine kinases (Fer, Fyn, Yes, and Src), which leads to dissociation of the cadherin-catenin complex. Integrity of this complex is positively regulated by beta -catenin phosphorylation by casein kinase II, and dephosphorylation by protein tyrosine phosphatases. Changes in the phosphorylation state of beta-catenin affect cell-cell adhesion, cell migration and the level of signaling beta-catenin. Wnt signaling acts as a positive regulator of beta-catenin by inhibiting beta-catenin degradation, which stabilizes beta-catenin, and causes its accumulation. Cadherin may acts as a negative regulator of signaling beta-catenin as it binds beta-catenin at the cell surface and thereby sequesters it from the nucleus. Nectins also function as CAMs at AJs, but are more highly concentrated at AJs than E-cadherin. Nectins transduce signals through Cdc42 and Rac, which reorganize the actin cytoskeleton, regulate the formation of AJs, and strengthen cell-cell adhesion.

[Interactions and regulation (reference wiring, genes placed by orthology)]
- NECTIN1 group (NECTIN1, NECTIN2, NECTIN3, NECTIN4) binds NECTIN1 group.
- NECTIN1 group activates PARD3.
- NECTIN1 group acts indirectly on SRC.
- SRC activates FARP2 by phosphorylation.
- SRC acts indirectly on RAC1/RAC2/RAC3.
- FARP2 activates CDC42.
- CDC42 activates WASL, WAS/WASL and IQGAP1.
- CDC42 acts indirectly on RAC1/RAC2/RAC3.
- WASL activates ACTB/ACTG1.
- ACTB/ACTG1 binds ACTN4/ACTN1, VCL, TJP1 and CTNNA1/CTNNA2/CTNNA3.
- ACTN4/ACTN1 binds LMO7 and SSX2IP.
- LMO7 binds AFDN.
- AFDN binds NECTIN1 group.
- AFDN activates ACTB/ACTG1.
- SSX2IP binds AFDN.
- CTNNA1/CTNNA2/CTNNA3 binds ACTN4/ACTN1, VCL and CTNNB1.
- VCL binds SORBS1.
- SORBS1 binds AFDN.
- WAS/WASL activates ACTB/ACTG1.
- IQGAP1 activates ACTB/ACTG1.
- RAC1/RAC2/RAC3 activates IQGAP1 and the complex of WASF2/WASF1/WASF3 + BAIAP2.
- The complex of WASF2/WASF1/WASF3 + BAIAP2 activates ACTB/ACTG1.
- CTNND1 activates RAC1 group (RAC1, CDC42, RAC2, RAC3).
- RAC1 group inhibits IQGAP1.
- ACP1/101903026 [ACP1] activates CTNNB1 by dephosphorylation.
- PTPRM activates CTNNB1 and CTNND1 by dephosphorylation.
- CDH1 binds CDH1 and CTNNB1.
- CSNK2A1/CSNK2A2/CSNK2B activates CTNNB1 by phosphorylation.
- RHOA activates ACTB/ACTG1.
- PTPRB activates CTNNB1 by dephosphorylation.
- PTPRF activates CTNNB1 by dephosphorylation.
- PTPN1 activates CTNNB1 by dephosphorylation.
- PTPN6 activates CTNND1 by dephosphorylation.
- PTPRJ activates CTNND1 by dephosphorylation.
- CTNND1 inhibits RHOA.
- TCF7 group (TCF7, TCF7L1, TCF7L2, LEF1) binds CTNNB1.
- IGF1R inhibits CTNNB1 by phosphorylation.
- CTNNB1 activates CTNNB1.
- CDH1 dissociates from CDH1 and CTNNB1.
- IQGAP1 inhibits CTNNB1.
- SRC inhibits CTNNB1 by phosphorylation.
- YES1 inhibits CTNND1 by phosphorylation.
- YES1 activates FYN and FER by phosphorylation.
- FER inhibits CTNNB1 and CTNND1 by phosphorylation.
- FYN inhibits CTNNB1 and CTNND1 by phosphorylation.
- CTNNA1/CTNNA2/CTNNA3 dissociates from CTNNB1 and ACTB/ACTG1.
- CTNNA1/CTNNA2/CTNNA3 binds TJP1 and AFDN.
- ACTB/ACTG1 binds AFDN.
- CDH5 binds CDH5.
- CDH5 binds CTNNB1.
- CTNNB1 binds CCM2.
- CCM2 binds PDCD10 and SMURF1/SMURF2.
- SMURF1/SMURF2 inhibits RHOA by ubiquitination.
- RHOA activates ROCK1/ROCK2.
- ROCK1/ROCK2 activates MYL2 group (MYL2, MYL7, MYL9, MYL10, MYL12A, MYL12B, MYL11) by phosphorylation.
- MET inhibits CTNND1 and CTNNB1 by phosphorylation.
- EGFR/ERBB2 inhibits CTNND1 and CTNNB1 by phosphorylation.
- EGFR/ERBB2 acts indirectly on MAPK1/MAPK3.
- MAPK1/MAPK3 acts indirectly on SNAI2.
- FGFR1 acts indirectly on SNAI1.
- TGFBR2/TGFBR1 acts indirectly on SNAI1 and the complex of SMAD4 + SMAD3.
- HEG1 binds KRIT1.
- KRIT1 binds CCM2 and RAP1A/RAP1B/789148 [RAP1B].
- RAP1A/RAP1B/789148 [RAP1B] binds the complex of RASIP1 + RADIL.
- ARHGAP29 binds RASIP1.
- ARHGAP29 inhibits RHOA.
- RASIP1 binds the complex of RASIP1 + RADIL.
- MAP3K7 activates NLK by phosphorylation.

[Genes]
- 101903026: low molecular weight phosphotyrosine protein phosphatase-like [K14394; EC 3.1.3.2, 3.1.3.48]
- IQGAP1 (104968536): ras GTPase-activating-like protein IQGAP1 [K16848]
- WAS (107131173): actin nucleation-promoting factor WAS [K05747]
- EP300 (112446776): histone acetyltransferase p300 [K04498; EC 2.3.1.48]
- MET (280855): hepatocyte growth factor receptor precursor [K05099; EC 2.7.10.1]
- ACP1 (280977): low molecular weight phosphotyrosine protein phosphatase [K14394; EC 3.1.3.2, 3.1.3.48]
- ACTB (280979): actin, cytoplasmic 1 [K05692]
- RAC1 (281440): ras-related C3 botulinum toxin substrate 1 [K04392]
- WASL (281577): actin nucleation-promoting factor WASL [K05747, K23612]
- FGFR1 (281768): fibroblast growth factor receptor 1 precursor [K04362; EC 2.7.10.1]
- IGF1R (281848): insulin-like growth factor 1 receptor precursor [K05087; EC 2.7.10.1]
- RAP1A (282031): ras-related protein Rap-1A [K04353]
- ROCK2 (282041): rho-associated protein kinase 2 [K17388; EC 2.7.11.39]
- TGFBR1 (282382): TGF-beta receptor type-1 precursor [K04674; EC 2.7.11.30]
- CSNK2A1 (282419): casein kinase II subunit alpha [K03097; EC 2.7.11.1]
- CSNK2A2 (282420): casein kinase II subunit alpha' [K03097; EC 2.7.11.1]
- CDH1 (282637): cadherin-1 precursor [K05689]
- RAC2 (327671): ras-related C3 botulinum toxin substrate 2 [K07860]
- MAPK1 (327672): mitogen-activated protein kinase 1 [K04371; EC 2.7.11.24]
- RAP1B (327708): ras-related protein Rap-1b [K07836]
- RHOA (338049): transforming protein RhoA [K04513]
- ACTG1 (404122): actin, cytoplasmic 2 [K05692]
- TJP1 (407102): tight junction protein ZO-1 isoform X1 [K05701]
- EGFR (407217): epidermal growth factor receptor [K04361; EC 2.7.10.1]
- KRIT1 (407996): krev interaction trapped protein 1 [K17705]
- INSR (408017): insulin receptor isoform X1 [K04527; EC 2.7.10.1]
- CDH5 (414735): cadherin-5 precursor [K06533]
- WASF2 (504482): actin-binding protein WASF2 [K05748]
- SNAI1 (504492): zinc finger protein SNAI1 [K05707]
- SORBS1 (504625): sorbin and SH3 domain-containing protein 1 [K06086]
- ARHGAP29 (504657): rho GTPase-activating protein 29 [K20644]
- AFDN (504856): afadin isoform X6 [K05702]
- CREBBP (505453): CREB-binding protein [K04498; EC 2.3.1.48]
- MYL2 (505519): myosin regulatory light chain 2, ventricular/cardiac muscle isoform [K10351]
- RASIP1 (505541): ras-interacting protein 1 [K26417]
- NECTIN2 (505580): nectin-2 precursor [K06531]
- PTPRB (505696): receptor-type tyrosine-protein phosphatase beta [K05694; EC 3.1.3.48]
- ERBB2 (505709): receptor tyrosine-protein kinase erbB-2 precursor [K05083; EC 2.7.10.1]
- MYL9 (505964): myosin regulatory light polypeptide 9 [K12755]
- PDCD10 (506411): programmed cell death protein 10 [K18269]
- CCM2 (506450): cerebral cavernous malformations 2 protein [K26416]
- RADIL (506708): ras-associating and dilute domain-containing protein [K26418]
- NLK (507204): serine/threonine-protein kinase NLK [K04468; EC 2.7.11.24]
- YES1 (507632): tyrosine-protein kinase Yes [K05705; EC 2.7.10.2]
- NECTIN4 (507718): nectin-4 precursor [K06593]
- BAIAP2 (507837): brain-specific angiogenesis inhibitor 1-associated protein 2 [K05627]
- PTPRJ (508150): receptor-type tyrosine-protein phosphatase eta [K05698; EC 3.1.3.48]
- MYL7 (508257): myosin regulatory light chain 2, atrial isoform [K12754]
- PTPN1 (508658): tyrosine-protein phosphatase non-receptor type 1 [K05696; EC 3.1.3.48]
- HEG1 (511689): protein HEG homolog 1 [K24472]
- PTPRF (512072): receptor-type tyrosine-protein phosphatase F precursor [K05695; EC 3.1.3.48]
- PTPN6 (512312): tyrosine-protein phosphatase non-receptor type 6 [K05697; EC 3.1.3.48]
- SMURF1 (513902): E3 ubiquitin-protein ligase SMURF1 isoform X3 [K04678; EC 2.3.2.26]
- MYL11 (514106): myosin regulatory light chain 2, skeletal muscle isoform [K12758]
- FARP2 (514637): FERM, ARHGEF and pleckstrin domain-containing protein 2 isoform X1 [K06082]
- SMAD3 (515125): mothers against decapentaplegic homolog 3 [K23605]
- CTNND1 (515187): catenin delta-1 [K05690]
- TCF7L1 (515303): transcription factor 7-like 1 isoform X1 [K04490]
- SNAI2 (520631): zinc finger protein SNAI2 [K05706]
- ACTN4 (522269): alpha-actinin-4 [K05699]
- ACTN1 (524770): alpha-actinin-1 [K05699]
- CTNNA1 (526848): catenin alpha-1 [K05691]
- FYN (527263): tyrosine-protein kinase Fyn [K05703; EC 2.7.10.2]
- CTNNA2 (527492): catenin alpha-2 [K05691]
- PARD3 (527964): partitioning defective 3 homolog isoform X1 [K04237]
- MAP3K7 (529146): mitogen-activated protein kinase kinase kinase 7 [K04427; EC 2.7.11.25]
- MAPK3 (531391): mitogen-activated protein kinase 3 [K04371; EC 2.7.11.24]
- WASF1 (531488): actin-binding protein WASF1 [K05753]
- MYL12A (531505): myosin regulatory light polypeptide 9 [K12757]
- CDC42 (532712): cell division control protein 42 homolog [K04393]
- NECTIN1 (533492): nectin-1 precursor [K06081]
- NECTIN3 (534360): nectin-3 isoform X1 [K06592]
- SSX2IP (534692): afadin- and alpha-actinin-binding protein [K06085]
- TGFBR2 (535376): TGF-beta receptor type-2 precursor [K04388; EC 2.7.11.30]
- LEF1 (535399): lymphoid enhancer-binding factor 1 [K04492]
- SRC (535742): proto-oncogene tyrosine-protein kinase Src [K05704; EC 2.7.10.2]
- PTPRM (536092): receptor-type tyrosine-protein phosphatase mu isoform X4 [K05693; EC 3.1.3.48]
- FER (536759): tyrosine-protein kinase Fer [K08889; EC 2.7.10.2]
- CTNNB1 (539003): catenin beta-1 [K02105]
- CSNK2B (539235): casein kinase II subunit beta [K03115]
- LMO7 (539359): LIM domain only protein 7 isoform X3 [K06084]
- SMAD4 (540248): mothers against decapentaplegic homolog 4 [K04501]
- TCF7L2 (540481): transcription factor 7-like 2 [K04491]
- WASF3 (540674): actin-binding protein WASF3 [K06083]
- SMURF2 (540826): E3 ubiquitin-protein ligase SMURF2 [K04678; EC 2.3.2.26]
- MYL12B (614055): myosin regulatory light chain 12B [K12757]
- MYL10 (617357): myosin regulatory light chain 10 [K12756]
- RAC3 (619066): ras-related C3 botulinum toxin substrate 3 [K07861]
- CTNNA3 (780777): catenin alpha-3 [K05691]
- TCF7 (782690): transcription factor 7 [K02620]
- VCL (783645): vinculin [K05700]
- ROCK1 (785911): rho-associated protein kinase 1 isoform X1 [K04514; EC 2.7.11.39]
- 789148: ras-related protein Rap-1b [K07836]

[Related pathways]
- MAPK signaling pathway; Cytokine-cytokine receptor interaction; Wnt signaling pathway; TGF-beta signaling pathway; Tight junction; Regulation of actin cytoskeleton

[References]
- Nelson WJ and Nusse R. Convergence of Wnt, beta-catenin, and cadherin pathways. Science 303:1483-7 (2004) doi:10.1126/science.1094291
- Potter E et al. The cadherin-catenin system: implications for growth and differentiation of endocrine tissues. Endocr Rev 20:207-39 (1999) doi:10.1210/edrv.20.2.0362
- Beavon IR. The E-cadherin-catenin complex in tumour metastasis: structure, function and regulation. Eur J Cancer 36:1607-20 (2000) doi:10.1016/S0959-8049(00)00158-1
- Reynolds AB and Roczniak-Ferguson A. Emerging roles for p120-catenin in cell adhesion and cancer. Oncogene 23:7947-56 (2004) doi:10.1038/sj.onc.1208161
- Angst BD et al. The cadherin superfamily: diversity in form and function. J Cell Sci 114:629-41 (2001)
- Lilien J et al. Turn-off, drop-out: functional state switching of cadherins. Dev Dyn 224:18-29 (2002) doi:10.1002/dvdy.10087
- Piedra J et al. p120 Catenin-associated Fer and Fyn tyrosine kinases regulate beta-catenin Tyr-142 phosphorylation and beta-catenin-alpha-catenin Interaction. Mol Cell Biol 23:2287-97 (2003) doi:10.1128/MCB.23.7.2287-2297.2003
- Conacci-Sorrell M et al. Autoregulation of E-cadherin expression by cadherin-cadherin interactions: the roles of beta-catenin signaling, Slug, and MAPK. J Cell Biol 163:847-57 (2003) doi:10.1083/jcb.200308162
- Ciruna B and Rossant J. FGF signaling regulates mesoderm cell fate specification and morphogenetic movement at the primitive streak. Dev Cell 1:37-49 (2001) doi:10.1016/S1534-5807(01)00017-X
- Peinado H et al. Transforming growth factor beta-1 induces snail transcription factor in epithelial cell lines: mechanisms for epithelial mesenchymal transitions. J Biol Chem 278:21113-23 (2003) doi:10.1074/jbc.M211304200
- Labbe E et al. Association of Smads with lymphoid enhancer binding factor 1/T cell-specific factor mediates cooperative signaling by the transforming growth factor-beta and wnt pathways. Proc Natl Acad Sci U S A 97:8358-63 (2000) doi:10.1073/pnas.150152697
- Nakanishi H and Takai Y. Roles of nectins in cell adhesion, migration and polarization. Biol Chem 385:885-92 (2004) doi:10.1515/BC.2004.116
- Irie K et al. Roles and modes of action of nectins in cell-cell adhesion. Semin Cell Dev Biol 15:643-56 (2004) doi:10.1016/j.semcdb.2004.09.002
